AGORA2 Bacteroides uniformis ERR2230160: Pentose and glucuronate interconversions
Organism: Bacteroides uniformis ERR2230160
12 reactions and 12 genes.

1. arabinose-5-phosphate isomerase, EC 5.3.1.13
   D-ribulose 5-phosphate(2-) <-> D-Arabinose 5-phosphate  (cytosol)
   Genes: ERR2230160.contigs.RAST.CDS.2316

2. altronate hydrolase, EC 4.2.1.7
   D-Altronate -> 2-Dehydro-3-deoxy-D-gluconate + H2O  (cytosol)
   Genes: ERR2230160.contigs.RAST.CDS.725

3. 2-dehydro-3-deoxygluconokinase, EC 2.7.1.178, 2.7.1.45
   2-Dehydro-3-deoxy-D-gluconate + ATP -> 2-Dehydro-3-deoxy-D-gluconate 6-phosphate + ADP + H+  (cytosol)
   Genes: ERR2230160.contigs.RAST.CDS.727

4. L-arabinose isomerase, EC 5.3.1.4
   L-arabinose <-> L-Ribulose  (cytosol)
   Genes: ERR2230160.contigs.RAST.CDS.2959

5. glucuronate isomerase (D-glucuronate), EC 5.3.1.12
   D-glucuronate <-> D-Fructuronate  (cytosol)
   Genes: ERR2230160.contigs.RAST.CDS.4115

6. Mannonate oxidoreductase, EC 1.1.1.57
   D-Mannonate + NAD+ <-> D-Fructuronate + H+ + NADH  (cytosol)
   Genes: ERR2230160.contigs.RAST.CDS.2326

7. glucuronate isomerase (D-galacturonate), EC 5.3.1.12
   D-Galacturonate <-> D-Tagaturonate  (cytosol)
   Genes: ERR2230160.contigs.RAST.CDS.4115

8. tagaturonate reductase, EC 1.1.1.58
   D-Altronate + NAD+ <-> H+ + NADH + D-Tagaturonate  (cytosol)
   Genes: ERR2230160.contigs.RAST.CDS.4117

9. D-mannonate hydrolyase, EC 4.2.1.8
   D-Mannonate -> 2-Dehydro-3-deoxy-D-gluconate + H2O  (cytosol)
   Genes: ERR2230160.contigs.RAST.CDS.2325 or ERR2230160.contigs.RAST.CDS.662

10. L-ribulose-phosphate 4-epimerase, EC 5.1.3.4
   L-Ribulose 5-phosphate <-> D-xylulose 5-phosphate(2-)  (cytosol)
   Genes: ERR2230160.contigs.RAST.CDS.2958

11. Rhamnulokinase, EC 2.7.1.5
   ATP + L-xylulose <-> ADP + H+ + L-Xylulose 1-phosphate  (cytosol)
   Genes: ERR2230160.contigs.RAST.CDS.1186

12. xylose isomerase, EC 5.3.1.5
   aldehydo-D-xylose <-> D-xylulose  (cytosol)
   Genes: ERR2230160.contigs.RAST.CDS.4081

Genes: ERR2230160.contigs.RAST.CDS.2316, ERR2230160.contigs.RAST.CDS.725, ERR2230160.contigs.RAST.CDS.2959, ERR2230160.contigs.RAST.CDS.727, ERR2230160.contigs.RAST.CDS.4115, ERR2230160.contigs.RAST.CDS.2326, ERR2230160.contigs.RAST.CDS.2325, ERR2230160.contigs.RAST.CDS.662, ERR2230160.contigs.RAST.CDS.2958, ERR2230160.contigs.RAST.CDS.1186, ERR2230160.contigs.RAST.CDS.4117, ERR2230160.contigs.RAST.CDS.4081